Methylglyoxal degradation in Pseudidiomarina gelatinasegens

Class: Secondary metabolite metabolism. Proteins placed by automatic annotation (unreviewed entries).

Sub-pathway: (R)-lactate from methylglyoxal
Step 1 of 2: lactoylglutathione lyase (EC 4.4.1.5). Genes: gloA (EGC76_04160, A0A443Z6F9)
  (R)-S-lactoylglutathione = methylglyoxal + glutathione [RHEA:19069]
Step 2 of 2: hydroxyacylglutathione hydrolase (EC 3.1.2.6). Genes: gloB (EGC76_05310, A0A451GEY7)
  an S-(2-hydroxyacyl)glutathione + H2O = a 2-hydroxy carboxylate + glutathione + H(+) [RHEA:21864]
